RNA processing > pre-mRNA splicing > spliceosome-associated non-snRNP factor activities > SMU splicing factor complex > component SMU2
Populus trichocarpa, MapMan bin assignment (PLAZA 5.0)

Identifier: 16.2.6.10.2
Parent bin: RNA processing > pre-mRNA splicing > spliceosome-associated non-snRNP factor activities > SMU splicing factor complex

Genes assigned to this bin (1):
- LOC7490528 (suppressor of mec-8 and unc-52 protein homolog 2)
